EMBL GEMs Streptococcus marmotae HTS5: Nucleotide Metabolism
Organism: Streptococcus marmotae HTS5
3 reactions and 3 genes.
The model file names no subsystems; reactions are grouped by the subsystem or pathway that their identifiers have in BiGG, VMH, KEGG or MetaCyc, so a group may be only a fragment of its pathway.

- AMP + Inorganic triphosphate <=> ADP + Diphosphate in the cytosol. Adenylate kinase (Inorganic triphosphate) (EC 2.7.4.3), encoded by WP_067087643.1.
- ATP + Ammonium + UTP => ADP + CTP + 2 H+ + Phosphate in the cytosol. CTP synthase  NH3 (EC 6.3.4.2), encoded by WP_067087023.1.
- H+ + H2O + 5-Methylcytosine <=> Ammonium + Thymine in the cytosol. 5-Methylcytosine aminohydrolase (EC 3.5.4.1), encoded by WP_067087209.1.